# Protein modification > cysteine disulfide formation > chloroplast > thiol-disulfide oxidoreductase (LTO1)

Organism: Amborella trichopoda
Source: MapMan bin assignment (PLAZA 5.0)

Genes assigned to this bin (1):
- ATR0661G434

Identifier: 18.12.2.1
Parent bin: Protein modification > cysteine disulfide formation > chloroplast
